One subsystem of 485880.11 (emmamglass/ProbioticsAndWomensHealth), a genome-scale metabolic model of Pseudomonas kurunegalensis: 8 reactions and 7 genes.
The model file names no subsystems; reactions are grouped by the subsystem or pathway that their identifiers have in BiGG, VMH, KEGG or MetaCyc, so a group may be only a fragment of its pathway.
Gene identifiers with a prefix, such as ppg:PputGB1_0597, appear to be sequence matches in KEGG and can belong to other species.

- BDOH + NAD <=> ACTN + NADH + H+ in the cytosol. (R,R)-Butane-2,3-diol:NAD+ oxidoreductase (EC 1.1.1.4), encoded by ppg:PputGB1_0597.
- ACTN + NAD <=> DTYL + NADH + H+ in the cytosol. Acetoin:NAD+ oxidoreductase (EC 1.1.1.-, 1.1.1.304, 1.1.1.5), encoded by micg:GJV80_21340.
- (-)-acetoin + NAD <=> DTYL + NADH + H+ in the cytosol. (R)-Acetoin:NAD+ oxidoreductase (EC 1.1.1.303), encoded by ppg:PputGB1_0597.
- (S,S)-2,3-Butanediol + NAD <=> NADH + H+ + ACTN in the cytosol. (S,S)-Butane-2,3-diol:NAD+ oxidoreductase (EC 1.1.1.76), encoded by micg:GJV80_21340.
- Phosphate + Butyryl-CoA <=> Butanoylphosphate + CoA in the cytosol. Butanoyl-Coa:Phosphate Butanoyltransferase (EC 2.3.1.19), encoded by gem:GM21_1110.
- ATP + CoA + Acetoacetate => PPi + AMP + H+ + Acetoacetyl-CoA in the cytosol. Acetoacetate:CoA ligase (AMP-forming) (EC 6.2.1.16), encoded by ppuh:B479_12710.
- 4-Hydroxybutanoate + Acetyl-CoA <=> 4-Hydroxybutyryl-CoA + Acetate in the cytosol. RXN-8889 (EC 2.8.3.-), encoded by mtp:Mthe_0086 or dml:Dmul_30820.
- D-Malate + NAD <=> NADH + CO2 + Pyruvate in the cytosol. (R)-Malate:NAD+ oxidoreductase (decarboxylating) (EC 1.1.1.83), encoded by ppg:PputGB1_2196.

Genes: ppg:PputGB1_0597, gem:GM21_1110, ppuh:B479_12710, mtp:Mthe_0086, dml:Dmul_30820, ppg:PputGB1_2196, micg:GJV80_21340

Subsystem: Butanoate metabolism